Lipopolysaccharide biosynthesis - Pusillimonas sp. T7-7
KEGG pathway put00540
Organism: Pusillimonas sp. T7-7 (Prokaryotes > Bacteria > Betaproteobacteria > Pusillimonas)
Derived from the reference map by orthology, which does not show that the pathway is active here.
Only part of this genome's gene assignments is listed here.
Class: Metabolism > Glycan biosynthesis and metabolism

Lipopolysaccharide (LPS) is the major component of the outer membrane of Gram-negative bacteria consisting of three domains: a hydrophobic anchor called lipid A, a non-repeating core oligosaccharide (OS) and a repetitive glycan polymer called O-antigen or O-polysaccharide (O-PS). The enzymes for the biosynthesis of lipid A are well conserved among Gram-negative bacterial species. The core OS connecting lipid A with O-antigen is divided into inner and outer parts. Five core types, K-12 and R1-R4, are identified in Escherichia coli, with the common inner part composed of Kdo (ketodeoxyoctulosonic acid) and Hep (heptose) residues and the outer part made of various sugar residues. O-antigen is the most variable part used for serotyping of pathogenic Escherichia coli, where about 170 types are known. All three domains are involved in toxicity, pathogenicity, antimicrobial resistance and other activities.

KDO2-lipid A biosynthesis, Raetz pathway, LpxL-LpxM type (module M00060, partly present):
Step 1: UDP-N-acetyl-alpha-D-glucosamine => UDP-3-O-(3-hydroxytetradecanoyl)-N-acetylglucosamine. (3R)-3-Hydroxytetradecanoyl-[acyl-carrier protein] + UDP-N-acetyl-alpha-D-glucosamine <=> Acyl-carrier protein + UDP-3-O-(3-hydroxytetradecanoyl)-N-acetylglucosamine (R04567, EC 2.3.1.129). Catalysed by UDP-N-acetylglucosamine acyltransferase: PT7_1038.
Step 2: UDP-3-O-(3-hydroxytetradecanoyl)-N-acetylglucosamine => UDP-3-O-(3-hydroxytetradecanoyl)-D-glucosamine. UDP-3-O-(3-hydroxytetradecanoyl)-N-acetylglucosamine + H2O <=> UDP-3-O-(3-hydroxytetradecanoyl)-D-glucosamine + Acetate (R04587, EC 3.5.1.108). Catalysed by UDP-3-O-[3-hydroxymyristoyl] N-acetylglucosamine deacetylase: PT7_0018.
Step 3: UDP-3-O-(3-hydroxytetradecanoyl)-D-glucosamine => UDP-2,3-bis(3-hydroxytetradecanoyl)glucosamine. UDP-3-O-(3-hydroxytetradecanoyl)-D-glucosamine + (3R)-3-Hydroxytetradecanoyl-[acyl-carrier protein] <=> UDP-2,3-bis(3-hydroxytetradecanoyl)glucosamine + Acyl-carrier protein (R04550, EC 2.3.1.191). Catalysed by UDP-3-O-[3-hydroxymyristoyl] glucosamine N-acyltransferase: PT7_1036.
Step 4: UDP-2,3-bis(3-hydroxytetradecanoyl)glucosamine => Lipid X. UDP-2,3-bis(3-hydroxytetradecanoyl)glucosamine + H2O <=> UMP + Lipid X (R04549, EC 3.6.1.54). Catalysed by UDP-2,3-diacylglucosamine hydrolase: PT7_0207.
Step 5: UDP-2,3-bis(3-hydroxytetradecanoyl)glucosamine + Lipid X => Lipid A disaccharide. UDP-2,3-bis(3-hydroxytetradecanoyl)glucosamine + Lipid X <=> UDP + Lipid A disaccharide (R04606, EC 2.4.1.182). Catalysed by lipid-A-disaccharide synthase: PT7_1039.
Step 6: Lipid A disaccharide => 2,3,2'3'-Tetrakis(3-hydroxytetradecanoyl)-D-glucosaminyl-1,6-beta-D-glucosamine 1,4'-bisphosphate. ATP + Lipid A disaccharide <=> ADP + 2,3,2'3'-Tetrakis(3-hydroxytetradecanoyl)-D-glucosaminyl-1,6-beta-D-glucosamine 1,4'-bisphosphate (R04657, EC 2.7.1.130). Catalysed by tetraacyldisaccharide 4'-kinase: PT7_0692.
Step 7: 2,3,2'3'-Tetrakis(3-hydroxytetradecanoyl)-D-glucosaminyl-1,6-beta-D-glucosamine 1,4'-bisphosphate => 3-Deoxy-D-manno-octulosonyl-lipid IV(A). 2,3,2'3'-Tetrakis(3-hydroxytetradecanoyl)-D-glucosaminyl-1,6-beta-D-glucosamine 1,4'-bisphosphate + CMP-3-deoxy-D-manno-octulosonate <=> 3-Deoxy-D-manno-octulosonyl-lipid IV(A) + CMP (R04658, EC 2.4.99.12). Catalysed by 3-deoxy-D-manno-octulosonic-acid transferase: PT7_3240.
Step 8: 3-Deoxy-D-manno-octulosonyl-lipid IV(A) => KDO2-lipid IVA. 3-Deoxy-D-manno-octulosonyl-lipid IV(A) + CMP-3-deoxy-D-manno-octulosonate <=> KDO2-lipid IVA + CMP (R05074, EC 2.4.99.13). Catalysed by 3-deoxy-D-manno-octulosonic-acid transferase: PT7_3240.
Step 9: KDO2-lipid IVA => Lauroyl-KDO2-lipid IV(A). Reaction R05146.
Step 10: Lauroyl-KDO2-lipid IV(A) => KDO2-lipid A. Reaction R05075.

Further reactions:
- Lipid IVB => Deacyl-lipid IVB. Lipid IVB + H2O <=> Deacyl-lipid IVB + (R)-3-Hydroxymyristic acid (R12198, EC 3.1.1.-). Catalysed by lipid A 3-O-deacylase: PT7_1972.
- 2,3,2'3'-Tetrakis(3-hydroxytetradecanoyl)-D-glucosaminyl-1,6-beta-D-glucosamine 1,4'-bisphosphate => Deacyl-lipid IVA. 2,3,2'3'-Tetrakis(3-hydroxytetradecanoyl)-D-glucosaminyl-1,6-beta-D-glucosamine 1,4'-bisphosphate + H2O <=> Deacyl-lipid IVA + (R)-3-Hydroxymyristic acid (R12199, EC 3.1.1.-). Catalysed by lipid A 3-O-deacylase: PT7_1972.
- 3-Deoxy-D-manno-octulosonyl-lipid IV(A) => 4-O-Phospho-alpha-Kdo-(2->6)-lipid IVA. 3-Deoxy-D-manno-octulosonyl-lipid IV(A) + ATP <=> 4-O-Phospho-alpha-Kdo-(2->6)-lipid IVA + ADP (R09767, EC 2.7.1.166). Catalysed by 3-deoxy-D-manno-octulosonic acid kinase: PT7_0485.
- 3-Deoxy-D-manno-octulosonyl-lipid IV(A) + CMP-3-deoxy-D-manno-octulosonate <=> Di[3-deoxy-D-manno-octulosonyl]-lipid IV(A) + CMP (R06285, EC 2.4.99.13). Catalysed by 3-deoxy-D-manno-octulosonic-acid transferase: PT7_3240.

Other genes on the map:
- PT7_3238: lipopolysaccharide heptosyltransferase I [K02841; EC 2.4.99.23]
- PT7_0513: lipopolysaccharide heptosyltransferase II [K02843; EC 2.4.99.24]
- PT7_3159: O-antigen ligase [K02847; EC 2.4.99.26]
